Osmoregulated periplasmic glucan (OPG) biosynthesis in Halomonas shengliensis

Class: Glycan metabolism. Proteins placed by automatic annotation (unreviewed entries).

Other members. Genes: SAMN04487957_101466 (A0A1H0DM95)
